Gut microbiome atlas model msp_0358: genome-scale metabolic model of unclassified Anaerobutyricum (metagenomic species pangenome msp_0358)
An automatically built model of a metagenomic species pangenome from the Human Gut Microbiome Atlas. It has no gene rules.

The model has 1423 reactions, 1390 metabolites and 0 genes. Metabolites by compartment: cytosol 1242, boundary 147, extracellularC 1.
The model file names no subsystems; reactions are grouped by the subsystem or pathway that their identifiers have in BiGG, VMH, KEGG or MetaCyc, so a group may be only a fragment of its pathway.

Subsystems (reactions, genes):
- Reactions with no subsystem: 383, 0
- Transport: 158, 0
- Exchange and demand reactions: 137, 0
- Purine metabolism: 59, 0
- Porphyrin and chlorophyll metabolism: 42, 0
- Pyrimidine metabolism: 42, 0
- Fatty acid biosynthesis: 37, 0
- Cysteine and methionine metabolism: 25, 0
- Glycolysis / Gluconeogenesis: 19, 0
- Glycine, serine and threonine metabolism: 18, 0
- Aminoacyl-tRNA biosynthesis: 18, 0
- Arginine and proline metabolism: 17, 0
- Terpenoid backbone biosynthesis: 16, 0
- Galactose metabolism: 15, 0
- Lysine biosynthesis: 15, 0
- Nicotinate and nicotinamide metabolism: 14, 0
- Alanine, aspartate and glutamate metabolism: 14, 0
- One carbon pool by folate: 14, 0
- Pantothenate and CoA biosynthesis: 12, 0
- Amino sugar and nucleotide sugar metabolism: 12, 0
- Phenylalanine, tyrosine and tryptophan biosynthesis: 12, 0
- Glycerolipid metabolism: 12, 0
- Fructose and mannose metabolism: 12, 0
- Folate biosynthesis: 11, 0
- Starch and sucrose metabolism: 10, 0
- Riboflavin metabolism: 10, 0
- Pyruvate metabolism: 10, 0
- Pentose and glucuronate interconversions: 10, 0
- Propanoate metabolism: 10, 0
- Butanoate metabolism: 10, 0
- Glyoxylate and dicarboxylate metabolism: 9, 0
- Thiamine metabolism: 9, 0
- Valine, leucine and isoleucine biosynthesis: 9, 0
- Pentose phosphate pathway: 9, 0
- Drug metabolism - other enzymes: 9, 0
- Histidine metabolism: 8, 0
- Peptidoglycan biosynthesis: 8, 0
- Methane metabolism: 7, 0
- Phenylalanine metabolism: 7, 0
- Citrate cycle (TCA cycle): 7, 0
- Tyrosine metabolism: 7, 0
- Glycerophospholipid metabolism: 7, 0
- Streptomycin biosynthesis: 6, 0
- Tryptophan metabolism: 6, 0
- Phenylpropanoid biosynthesis: 6, 0
- Selenocompound metabolism: 6, 0
- Biosynthesis of unsaturated fatty acids: 6, 0
- Vitamin B6 metabolism: 5, 0
- Fatty Acid Degradation: 5, 0
- Lysine degradation: 5, 0
- Taurine and hypotaurine metabolism: 4, 0
- Nitrogen metabolism: 4, 0
- Ubiquinone and other terpenoid-quinone biosynthesis: 4, 0
- Valine, leucine and isoleucine degradation: 4, 0
- Aminobenzoate degradation: 4, 0
- Caffeine metabolism: 4, 0
- D-Glutamine and D-glutamate metabolism: 3, 0
- Glutathione metabolism: 3, 0
- Synthesis and degradation of ketone bodies: 3, 0
- Biotin metabolism: 3, 0
- Cyanoamino acid metabolism: 3, 0
- Phosphonate and phosphinate metabolism: 3, 0
- Chloroalkane and chloroalkene degradation: 3, 0
- alpha-Linolenic acid metabolism: 3, 0
- Nitrotoluene degradation: 3, 0
- D-Alanine metabolism: 2, 0
- beta-Alanine metabolism: 2, 0
- Sulfur metabolism: 2, 0
- Carbon fixation in photosynthetic organisms: 2, 0
- Fatty acid elongation: 2, 0
- Inositol phosphate metabolism: 2, 0
- L-idonate degradation: 2, 0
- Benzoate degradation: 2, 0
- Naphthalene degradation: 2, 0
- adenosylcobalamin biosynthesis II (aerobic): 2, 0
- Ascorbate and aldarate metabolism: 2, 0
- (aminomethyl)phosphonate degradation: 1, 0
- pyruvate fermentation to acetate and lactate I: 1, 0
- glucose and glucose-1-phosphate degradation: 1, 0
- superpathway of chorismate metabolism: 1, 0
- S-methyl-5-thio-alpha-D-ribose 1-phosphate degradation II: 1, 0
- glycerol degradation V: 1, 0
- succinoglycan biosynthesis: 1, 0
- sedoheptulose bisphosphate bypass: 1, 0
- L-lysine biosynthesis I: 1, 0
- C5-Branched dibasic acid metabolism: 1, 0
- glycocholate metabolism (bacteria): 1, 0
- methylglyoxal degradation VI: 1, 0
- superpathway of seleno-compound metabolism: 1, 0
- D-Arginine and D-ornithine metabolism: 1, 0
- enterobacterial common antigen biosynthesis: 1, 0
- poly(ribitol phosphate) wall teichoic acid biosynthesis I (B. subtilis): 1, 0
- acetyl-CoA fermentation to butanoate II: 1, 0
- Biosynthesis of ansamycins: 1, 0
- Biosynthesis of vancomycin group antibiotics: 1, 0
- Metabolism of xenobiotics by cytochrome P450: 1, 0
- oxalate degradation II: 1, 0
- long-chain fatty acid activation: 1, 0
- N-Glycan biosynthesis: 1, 0
- S-adenosyl-L-methionine cycle I: 1, 0
- Ether lipid metabolism: 1, 0
- Glycosphingolipid biosynthesis - ganglio series: 1, 0
- UREA CYCLE: 1, 0
- vancomycin resistance I: 1, 0
- Styrene degradation: 1, 0
- superpathway of cytosolic glycolysis (plants), pyruvate dehydrogenase and TCA cycle: 1, 0
- superpathway of fatty acid biosynthesis II (plant): 1, 0
- superpathway of phospholipid biosynthesis I (bacteria): 1, 0
- sulfide oxidation III (persulfide dioxygenase): 1, 0
- ATP biosynthesis: 1, 0
- L-leucine degradation I: 1, 0

Biomass reaction Biomass_Bacteria: 54.613 H2O + 59.98 ATP + 0.001787 NAD + 4.5e-05 NADH + 0.000335 NADPH + 0.000112 NADP + 0.000168 CoA + 0.01128 NH3 + 0.000223 FAD + 0.000223 Pyridoxal phosphate + 0.000223 S-Adenosyl-L-methionine + 0.000279 Acetyl-CoA + 0.2557 L-Glutamate + 0.000223 Heme + 0.003008 Mn2+ + 0.5953 Glycine + 0.003008 Zn2+ + 0.4991 L-Alanine + 0.2091 GTP + 0.3334 L-Lysine + 0.2342 L-Aspartate + 0.000223 GSH + 0.00376 Sulfate + 0.2874 L-Arginine + 0.1298 CTP + 0.2557 L-Glutamine + 0.2097 L-Serine + 0.000223 TPP + 0.003008 Cu2+ + 0.1493 L-Methionine + 0.1401 UTP + 0.004512 Ca2+ + 0.05523 L-Tryptophan + 0.18 L-Phenylalanine + 0.134 L-Tyrosine + 3.1e-05 Malonyl-CoA + 9.8e-05 Succinyl-CoA + 0.08899 L-Cysteine + 0.000223 Tetrahydrofolate + 0.004512 Cl- + 0.4378 L-Leucine + 0.02481 dATP + 0.03327 Putrescine + 0.0921 L-Histidine + 0.000223 5-10-Methylenetetrahydrofolate + 0.2148 L-Proline + 0.2342 L-Asparagine + 0.003008 Co2+ + 0.4119 L-Valine + 0.2465 L-Threonine + 0.000223 10-Formyltetrahydrofolate + 0.000223 Chorismate + 0.000223 Riboflavin + 0.02561 dGTP + 0.007519 Mg + 0.006744 Spermidine + 0.2823 L-Isoleucine + 0.000223 5-Methyltetrahydrofolate + 0.02561 dCTP + 0.02481 TTP + 0.000223 Siroheme + 5.5e-05 Bactoprenyl diphosphate + 0.006767 Fe2+ + 0.006767 fe3 + 0.001345 two linked disacharide tripeptide murein units (uncrosslinked, middle of chain) + 0.000605 two disacharide linked murein units, tripeptide crosslinked tetrapeptide (A2pm->D-ala) (middle of chain) + 0.005381 two linked disacharide tetrapeptide murein units (uncrosslinked, middle of chain) + 0.005448 two disacharide linked murein units, tetrapeptide corsslinked tetrapeptide (A2pm->D-ala) (middle of chain) + 0.000673 three disacharide linked murein units (tetrapeptide crosslinked tetrapeptide (A2pm->D-ala) & tetrapeptide corsslinked tetrapeptide (A2pm->D-ala)) (middle of chain) => 59.81 ADP + 58.8062 Phosphate + 0.7498 PPi + 59.81 H+ + Biomass